Succinyl-CoA degradation in Fusarium albosuccineum

Class: Ketone metabolism. Proteins placed by automatic annotation (unreviewed entries).

Sub-pathway: acetoacetyl-CoA from succinyl-CoA
Step 1 of 1: 3-oxoacid CoA-transferase (EC 2.8.3.5). Genes: FALBO_13627 (A0A8H4L1W7)
  a 3-oxo acid + succinyl-CoA = a 3-oxoacyl-CoA + succinate [RHEA:24564]
